Organism: Vanilla planifolia
Source: MapMan bin assignment (PLAZA 5.0)

Hydroxylase activities (5):
HPP92_004191, HPP92_015168, HPP92_022234, HPP92_003465, HPP92_003369

Violaxanthin de-epoxidase (1):
HPP92_020222

Zeaxanthin epoxidase (1):
HPP92_010971

Neoxanthin synthase (2):
HPP92_000177, HPP92_021861

Neoxanthin cofactor (1):
HPP92_000723

MapMan bin: Secondary metabolism > terpenoids > carotenoid biosynthesis > xanthophylls
Identifier: 9.1.6.2
Parent bin: Secondary metabolism > terpenoids > carotenoid biosynthesis
Child terms with annotated genes: Secondary metabolism > terpenoids > carotenoid biosynthesis > xanthophylls > carotenoid hydroxylase activities (5); Secondary metabolism > terpenoids > carotenoid biosynthesis > xanthophylls > violaxanthin de-epoxidase (VDE) (1); Secondary metabolism > terpenoids > carotenoid biosynthesis > xanthophylls > zeaxanthin epoxidase (ZEP) (1); Secondary metabolism > terpenoids > carotenoid biosynthesis > xanthophylls > neoxanthin synthase (ABA4) (2); Secondary metabolism > terpenoids > carotenoid biosynthesis > xanthophylls > neoxanthin biosynthesis cofactor (NXD1) (1)
